Prubens (Penicillium-GEMs): hydroxylated fatty acid biosynthesis (plants)
Organism: Penicillium rubens
5 reactions and 3 genes.
The model file names no subsystems; reactions are grouped by the subsystem or pathway that their identifiers have in BiGG, VMH, KEGG or MetaCyc, so a group may be only a fragment of its pathway.

1. 3-oxo-lesqueroloyl-CoA synthase (RXN-14492)
   H+ + malonyl-CoA + ricinoleoyl-CoA → CO2 + 3-oxo-lesqueroloyl-CoA + CoA  (CCO-CYTOSOL)
   Genes: N7525_008393

2. 3-oxo-lesqueroloyl-CoA reductase (RXN-14493)
   H+ + 3-oxo-lesqueroloyl-CoA + NADPH → 3R-hydroxy-lesqueroloyl-CoA + NADP+  (CCO-CYTOSOL)
   Genes: N7525_009957

3. no name ENZRXN-21769 (RXN-14484)
   NADPH + H+ + 3-oxo-(11Z)-eicos-11-enoyl-CoA → 3R-hydroxy-(11Z)-eicos-11-enoyl-CoA + NADP+  (CCO-CYTOSOL)
   Genes: N7525_009957

4. no name ENZRXN-21771 (RXN-14486)
   H+ + NADPH + (2E,11Z)-icosa-2,11-dienoyl-CoA → NADP+ + (11Z)-icosenoyl-CoA  (CCO-CYTOSOL)
   Genes: N7525_005536

5. trans-lesqueroloyl-CoA reductase (RXN-14495)
   NADPH + H+ + trans-lesqueroloyl-CoA → NADP+ + lesqueroloyl-CoA  (CCO-CYTOSOL)
   Genes: N7525_005536

Genes: N7525_009957, N7525_008393, N7525_005536